Coenzyme A biosynthesis in Maribacter aquivivus

Class: Cofactor biosynthesis. Proteins placed by automatic annotation (unreviewed entries).

Sub-pathway: CoA from (R)-pantothenate
Step 1 of 5: pantothenate kinase (EC 2.7.1.33). Genes: coaX (SAMN04488007_0267, A0A1M6J4V5)
  (R)-pantothenate + ATP = (R)-4'-phosphopantothenate + ADP + H(+) [RHEA:16373]
Step 3 of 5: phosphopantothenoylcysteine decarboxylase (EC 4.1.1.36); phosphopantothenate--cysteine ligase (CTP) (EC 6.3.2.5). Genes: coaBC (SAMN04488007_2581, A0A1M6R3F2)
  N-[(R)-4-phosphopantothenoyl]-L-cysteine + H(+) = (R)-4'-phosphopantetheine + CO2 [RHEA:16793]
  (R)-4'-phosphopantothenate + L-cysteine + CTP = N-[(R)-4-phosphopantothenoyl]-L-cysteine + CMP + diphosphate + H(+) [RHEA:19397]
Step 4 of 5: pantetheine-phosphate adenylyltransferase (EC 2.7.7.3). Genes: coaD (SAMN04488007_3881, A0A1M6VGL3)
  (R)-4'-phosphopantetheine + ATP + H(+) = 3'-dephospho-CoA + diphosphate [RHEA:19801]
Step 5 of 5: dephospho-CoA kinase (EC 2.7.1.24). Genes: coaE (SAMN04488007_2575, A0A1M6R2J5)
  3'-dephospho-CoA + ATP = ADP + CoA + H(+) [RHEA:18245]
